# Histidine metabolism - Fusarium verticillioides
KEGG pathway fvr00340
Organism: Fusarium verticillioides (Eukaryotes > Fungi > Ascomycetes > Sordariomycetes)
Projected from a reference pathway through KEGG orthologs, so not all of it need apply to this organism.
Class: Metabolism > Amino acid metabolism

## Histidine biosynthesis, PRPP => histidine (module M00026, complete in this genome)
1) 5-Phospho-alpha-D-ribose 1-diphosphate <=> 1-(5-Phospho-D-ribosyl)-ATP. 1-(5-Phospho-D-ribosyl)-ATP + Diphosphate <=> ATP + 5-Phospho-alpha-D-ribose 1-diphosphate (R01071, EC 2.4.2.17). Catalysed by ATP phosphoribosyltransferase: FVEG_01500.
2) 1-(5-Phospho-D-ribosyl)-ATP => Phosphoribosyl-AMP. 1-(5-Phospho-D-ribosyl)-ATP + H2O <=> Phosphoribosyl-AMP + Diphosphate (R04035, EC 3.6.1.31). Catalysed by phosphoribosyl-ATP pyrophosphohydrolase / phosphoribosyl-AMP cyclohydrolase / histidinol dehydrogenase: FVEG_00622.
3) Phosphoribosyl-AMP => 5-(5-Phospho-D-ribosylaminoformimino)-1-(5-phosphoribosyl)-imidazole-4-carboxamide. Phosphoribosyl-AMP + H2O <=> 5-(5-Phospho-D-ribosylaminoformimino)-1-(5-phosphoribosyl)-imidazole-4-carboxamide (R04037, EC 3.5.4.19). Catalysed by phosphoribosyl-ATP pyrophosphohydrolase / phosphoribosyl-AMP cyclohydrolase / histidinol dehydrogenase: FVEG_00622.
4) 5-(5-Phospho-D-ribosylaminoformimino)-1-(5-phosphoribosyl)-imidazole-4-carboxamide <=> N-(5'-Phospho-D-1'-ribulosylformimino)-5-amino-1-(5''-phospho-D-ribosyl)-4-imidazolecarboxamide (R04640, EC 5.3.1.16). Catalysed by phosphoribosylformimino-5-aminoimidazole carboxamide ribotide isomerase: FVEG_05262.
5) N-(5'-Phospho-D-1'-ribulosylformimino)-5-amino-1-(5''-phospho-D-ribosyl)-4-imidazolecarboxamide => D-erythro-1-(Imidazol-4-yl)glycerol 3-phosphate. N-(5'-Phospho-D-1'-ribulosylformimino)-5-amino-1-(5''-phospho-D-ribosyl)-4-imidazolecarboxamide + L-Glutamine <=> D-erythro-1-(Imidazol-4-yl)glycerol 3-phosphate + 1-(5'-Phosphoribosyl)-5-amino-4-imidazolecarboxamide + L-Glutamate (R04558, EC 4.3.2.10). Catalysed by imidazole glycerol-phosphate synthase: FVEG_02795.
6) D-erythro-1-(Imidazol-4-yl)glycerol 3-phosphate => 3-(Imidazol-4-yl)-2-oxopropyl phosphate. D-erythro-1-(Imidazol-4-yl)glycerol 3-phosphate <=> 3-(Imidazol-4-yl)-2-oxopropyl phosphate + H2O (R03457, EC 4.2.1.19). Catalysed by imidazoleglycerol-phosphate dehydratase: FVEG_04727.
7) 3-(Imidazol-4-yl)-2-oxopropyl phosphate <=> L-Histidinol phosphate. L-Histidinol phosphate + 2-Oxoglutarate <=> 3-(Imidazol-4-yl)-2-oxopropyl phosphate + L-Glutamate (R03243, EC 2.6.1.9). Catalysed by histidinol-phosphate aminotransferase: FVEG_04205.
8) L-Histidinol phosphate => L-Histidinol. L-Histidinol phosphate + H2O <=> L-Histidinol + Orthophosphate (R03013, EC 3.1.3.15). Catalysed by histidinol-phosphatase (PHP family): FVEG_06851.
9) L-Histidinol => L-Histidinal. L-Histidinol + NAD+ <=> L-Histidinal + NADH + H+ (R03012, EC 1.1.1.23). Catalysed by phosphoribosyl-ATP pyrophosphohydrolase / phosphoribosyl-AMP cyclohydrolase / histidinol dehydrogenase: FVEG_00622.
10) L-Histidinal => L-Histidine. L-Histidinal + H2O + NAD+ <=> L-Histidine + NADH + H+ (R01163, EC 1.1.1.23). Catalysed by phosphoribosyl-ATP pyrophosphohydrolase / phosphoribosyl-AMP cyclohydrolase / histidinol dehydrogenase: FVEG_00622.

## Ergothioneine biosynthesis, fungi, histidine => ergothioneine (module M01061, complete in this genome)
1) L-Histidine => Hercynine. L-Histidine + 3 S-Adenosyl-L-methionine + H+ <=> Hercynine + 3 S-Adenosyl-L-homocysteine (R01169, EC 2.1.1.44). Catalysed by L-histidine Nalpha-methyltransferase / hercynylcysteine S-oxide synthase: FVEG_15947.
2) Hercynine => S-(Hercyn-2-yl)-L-cysteine S-oxide. Hercynine + L-Cysteine + Oxygen <=> S-(Hercyn-2-yl)-L-cysteine S-oxide + H2O (R11014, EC 1.21.3.10). Catalysed by L-histidine Nalpha-methyltransferase / hercynylcysteine S-oxide synthase: FVEG_15947.
3) S-(Hercyn-2-yl)-L-cysteine S-oxide => Ergothioneine. S-(Hercyn-2-yl)-L-cysteine S-oxide + Reduced acceptor <=> Ergothioneine + Pyruvate + Ammonia + Acceptor (R11023, EC 4.4.1.36). Catalysed by hercynylcysteine S-oxide lyase: FVEG_09075.

## Further reactions
  Imidazole-4-acetaldehyde => Imidazole-4-acetate. Imidazole-4-acetaldehyde + NAD+ + H2O <=> Imidazole-4-acetate + NADH + H+ (R04065, EC 1.2.1.3). Catalysed by aldehyde dehydrogenase (NAD+): FVEG_00151, FVEG_00585, FVEG_00853, FVEG_01702, FVEG_04346, FVEG_04396, FVEG_06508, FVEG_07427, FVEG_09411, FVEG_10377, FVEG_11973, FVEG_13243.
  N-Methylhistamine => Methylimidazole acetaldehyde. N-Methylhistamine + H2O + Oxygen <=> Methylimidazole acetaldehyde + Ammonia + Hydrogen peroxide (R04674, EC 1.4.3.4). Catalysed by monoamine oxidase: FVEG_00169, FVEG_01667, FVEG_06242, FVEG_08362, FVEG_11008.
  Carnosine => beta-Alanyl-N(pi)-methyl-L-histidine. S-Adenosyl-L-methionine + Carnosine <=> S-Adenosyl-L-homocysteine + beta-Alanyl-N(pi)-methyl-L-histidine (R02144, EC 2.1.1.22). Catalysed by carnosine N-methyltransferase: FVEG_07400.

## Modules complete in this genome
  Histidine biosynthesis, PRPP => histidine (M00026)
  Ergothioneine biosynthesis, fungi, histidine => ergothioneine (M01061)
